Pathway: Ubiquinone and other terpenoid-quinone biosynthesis - Mycobacterium noviomagense
KEGG pathway mnv00130
Organism: Mycobacterium noviomagense (Prokaryotes > Bacteria > Actinomycetota > Mycobacterium)
Projected from a reference pathway through KEGG orthologs, so not all of it need apply to this organism.
Only part of this genome's gene assignments is listed here.
Class: Metabolism > Metabolism of cofactors and vitamins

Menaquinone biosynthesis, chorismate (+ polyprenyl-PP) => menaquinol (module M00116, partly present)
(1) Chorismate <=> Isochorismate (R01717, EC 5.4.4.2). Catalysed by isochorismate synthase: entC (MNVI_28660).
(2) Isochorismate => 2-Succinyl-5-enolpyruvyl-6-hydroxy-3-cyclohexene-1-carboxylate. Isochorismate + 2-Oxoglutarate <=> 2-Succinyl-5-enolpyruvyl-6-hydroxy-3-cyclohexene-1-carboxylate + CO2 (R08165, EC 2.2.1.9). Catalysed by 2-succinyl-5-enolpyruvyl-6-hydroxy-3-cyclohexene-1-carboxylate synthase: menD (MNVI_23670).
(3) 2-Succinyl-5-enolpyruvyl-6-hydroxy-3-cyclohexene-1-carboxylate => (1R,6R)-6-Hydroxy-2-succinylcyclohexa-2,4-diene-1-carboxylate. Reaction R08166.
(4) (1R,6R)-6-Hydroxy-2-succinylcyclohexa-2,4-diene-1-carboxylate => 2-Succinylbenzoate. 2-Succinylbenzoate + H2O <=> (1R,6R)-6-Hydroxy-2-succinylcyclohexa-2,4-diene-1-carboxylate (R04031, EC 4.2.1.113). Catalysed by o-succinylbenzoate synthase: menC (MNVI_23620).
(5) 2-Succinylbenzoate => 2-Succinylbenzoyl-CoA. ATP + 2-Succinylbenzoate + CoA <=> AMP + Diphosphate + 2-Succinylbenzoyl-CoA (R04030, EC 6.2.1.26). Catalysed by o-succinylbenzoate---CoA ligase: menE (MNVI_23510).
(6) 2-Succinylbenzoyl-CoA <=> 1,4-Dihydroxy-2-naphthoyl-CoA. 2-Succinylbenzoyl-CoA <=> 1,4-Dihydroxy-2-naphthoyl-CoA + H2O (R07263, EC 4.1.3.36). Catalysed by naphthoate synthase: menB (MNVI_23570).
(7) 1,4-Dihydroxy-2-naphthoyl-CoA => 1,4-Dihydroxy-2-naphthoate. 1,4-Dihydroxy-2-naphthoyl-CoA + H2O <=> 1,4-Dihydroxy-2-naphthoate + CoA (R07262, EC 3.1.2.28). Catalysed by 1,4-dihydroxy-2-naphthoyl-CoA hydrolase: MNVI_40910.
(8) 1,4-Dihydroxy-2-naphthoate + all-trans-Polyprenyl diphosphate => Demethylmenaquinol. Reaction R10757.
(9) Demethylmenaquinol => Menaquinol. Demethylmenaquinol + S-Adenosyl-L-methionine <=> Menaquinol + S-Adenosyl-L-homocysteine (R09736, EC 2.1.1.163). Catalysed by demethylmenaquinone methyltransferase / 2-methoxy-6-polyprenyl-1,4-benzoquinol methylase: menG (MNVI_23710).

Further reactions
- 2-Methoxy-6-all-trans-polyprenyl-1,4-benzoquinol => 5-Methoxy-2-methyl-3-(all-trans-polyprenyl)benzene-1,4-diol. S-Adenosyl-L-methionine + 2-Methoxy-6-all-trans-polyprenyl-1,4-benzoquinol <=> S-Adenosyl-L-homocysteine + 5-Methoxy-2-methyl-3-(all-trans-polyprenyl)benzene-1,4-diol (R09737, EC 2.1.1.201). Catalysed by demethylmenaquinone methyltransferase / 2-methoxy-6-polyprenyl-1,4-benzoquinol methylase: menG.
- 2-Polyprenyl-6-methoxy-1,4-benzoquinone + S-Adenosyl-L-methionine <=> 2-Polyprenyl-3-methyl-6-methoxy-1,4-benzoquinone + S-Adenosyl-L-homocysteine (R08774). Catalysed by demethylmenaquinone methyltransferase / 2-methoxy-6-polyprenyl-1,4-benzoquinol methylase: menG.
